L-histidine biosynthesis in Hujiaoplasma nucleasis

Class: Amino-acid biosynthesis. Proteins placed by automatic annotation (unreviewed entries).

Sub-pathway: L-histidine from 5-phospho-alpha-D-ribose 1-diphosphate
Step 8 of 9: histidinol-phosphatase (EC 3.1.3.15). Genes: HF295_01870 (A0A7L6N3P1)
  L-histidinol phosphate + H2O = L-histidinol + phosphate [RHEA:14465]
